Phytohormone action > gibberellin > biosynthesis > gibberellin 3-oxidase
Manihot esculenta, MapMan bin assignment (MapMan store resource 540)

Identifier: 11.6.1.6
Parent bin: Phytohormone action > gibberellin > biosynthesis

Genes assigned to this bin (5):
- LOC110602879 (gibberellin 3-beta-dioxygenase 1)
- LOC110603615 (gibberellin 3-beta-dioxygenase 3)
- LOC110610404 (gibberellin 3-beta-dioxygenase 1)
- LOC110614089 (gibberellin 3-beta-dioxygenase 1)
- LOC110626173 (gibberellin 3-beta-dioxygenase 1)
